L-threonine biosynthesis in Agromyces kandeliae

Class: Amino-acid biosynthesis. Proteins placed by automatic annotation (unreviewed entries).

Sub-pathway: L-threonine from L-aspartate
Step 1 of 5: aspartate kinase (EC 2.7.2.4). Genes: GJR97_06910 (A0A6L5R072)
  L-aspartate + ATP = 4-phospho-L-aspartate + ADP [RHEA:23776]
Step 2 of 5: aspartate-semialdehyde dehydrogenase (EC 1.2.1.11). Genes: asd (GJR97_06915, A0A6L5R345)
  L-aspartate 4-semialdehyde + phosphate + NADP(+) = 4-phospho-L-aspartate + NADPH + H(+) [RHEA:24284]
Step 3 of 5: homoserine dehydrogenase (EC 1.1.1.3). Genes: GJR97_03610 (A0A6L5R048)
  L-homoserine + NAD(+) = L-aspartate 4-semialdehyde + NADH + H(+) [RHEA:15757]
  L-homoserine + NADP(+) = L-aspartate 4-semialdehyde + NADPH + H(+) [RHEA:15761]
Step 4 of 5: homoserine kinase (EC 2.7.1.39). Genes: thrB (GJR97_03600, A0A6L5QYC6)
  L-homoserine + ATP = O-phospho-L-homoserine + ADP + H(+) [RHEA:13985]
Step 5 of 5: threonine synthase (EC 4.2.3.1). Genes: GJR97_03605 (A0A6L5R181)
  O-phospho-L-homoserine + H2O = L-threonine + phosphate [RHEA:10840]
